A KEGG organism pathway
Organism: Streptomyces longhuiensis (Prokaryotes > Bacteria > Actinomycetota > Streptomyces)
The steps and any description are KEGG's general ones. This genome's genes are matched to them by orthology.

Reactions
Links L-Aspartate 4-semialdehyde and L-2,4-Diaminobutanoate. L-Glutamate + L-Aspartate 4-semialdehyde <=> 2-Oxoglutarate + L-2,4-Diaminobutanoate (R06977, EC 2.6.1.76). Catalysed by diaminobutyrate-2-oxoglutarate transaminase: ectB (LGI35_12955), LGI35_31940.
Links L-2,4-Diaminobutanoate and 1,3-Diaminopropane. L-2,4-Diaminobutanoate <=> 1,3-Diaminopropane + CO2 (R07650, EC 4.1.1.86). Catalysed by L-2,4-diaminobutyrate decarboxylase: desA (LGI35_17870).
Cadaverine + FADH2 + Oxygen <=> N-Hydroxycadaverine + FAD + H2O (R13598, EC 1.14.13.-). Catalysed by putrescine/cadaverine/1,3-diaminopropane N-hydroxylase: LGI35_13785, LGI35_17875.

Name of this pathway: Biosynthesis of various siderophores - Streptomyces longhuiensis
KEGG pathway slon00975
Class: Metabolism > Biosynthesis of other secondary metabolites
